Pyrimidine metabolism - Roseburia hominis
KEGG pathway rho00240
Organism: Roseburia hominis (Prokaryotes > Bacteria > Clostridia > Roseburia)
Projected from a reference pathway through KEGG orthologs, so not all of it need apply to this organism.
Class: Metabolism > Nucleotide metabolism

## De novo pyrimidine biosynthesis, glutamine (+ PRPP) => UMP (module M00051, complete in this genome)
Step 1: L-Glutamine => Carbamoyl phosphate. 2 ATP + L-Glutamine + HCO3- + H2O <=> 2 ADP + Orthophosphate + L-Glutamate + Carbamoyl phosphate (R00575, EC 6.3.5.5). Catalysed by carbamoyl-phosphate synthase large subunit: RHOM_11995, carB (RHOM_02740); carbamoyl-phosphate synthase small subunit: RHOM_02735.
Step 2: Carbamoyl phosphate => N-Carbamoyl-L-aspartate. Carbamoyl phosphate + L-Aspartate <=> Orthophosphate + N-Carbamoyl-L-aspartate (R01397, EC 2.1.3.2). Catalysed by aspartate carbamoyltransferase catalytic subunit: pyrB (RHOM_10045); aspartate carbamoyltransferase regulatory subunit: RHOM_10050.
Step 3: N-Carbamoyl-L-aspartate <=> (S)-Dihydroorotate. (S)-Dihydroorotate + H2O <=> N-Carbamoyl-L-aspartate (R01993, EC 3.5.2.3). Catalysed by dihydroorotase: RHOM_04020.
Step 4: (S)-Dihydroorotate <=> Orotate. (S)-Dihydroorotate + NAD+ <=> Orotate + H+ + NADH (R01869, EC 1.3.1.14). Catalysed by dihydroorotate dehydrogenase electron transfer subunit: RHOM_04025; dihydroorotate dehydrogenase (NAD+) catalytic subunit: RHOM_04030.
Step 5: Orotate + 5-Phospho-alpha-D-ribose 1-diphosphate <=> Orotidine 5'-phosphate. Orotidine 5'-phosphate + Diphosphate <=> Orotate + 5-Phospho-alpha-D-ribose 1-diphosphate (R01870, EC 2.4.2.10). Catalysed by orotate phosphoribosyltransferase: pyrE (RHOM_04185).
Step 6: Orotidine 5'-phosphate => UMP. Orotidine 5'-phosphate <=> UMP + CO2 (R00965, EC 4.1.1.23). Catalysed by orotidine-5'-phosphate decarboxylase: RHOM_14755.

## Pyrimidine ribonucleotide biosynthesis, UMP => UDP/UTP,CDP/CTP (module M00052, partly present)
Step 1: UMP <=> UDP. ATP + UMP <=> ADP + UDP (R00158, EC 2.7.4.22). Catalysed by uridylate kinase: RHOM_07165.
Step 2: UDP <=> UTP. Reaction R00156. No gene is listed for this step.
Step 3: UTP => CTP. ATP + UTP + Ammonia <=> ADP + Orthophosphate + CTP (R00571, EC 6.3.4.2). Catalysed by CTP synthase: pyrG (RHOM_02460). Alternatively: ATP + UTP + L-Glutamine + H2O <=> ADP + Orthophosphate + CTP + L-Glutamate (R00573, EC 6.3.4.2). Catalysed by CTP synthase: pyrG.
Step 4: CTP <=> CDP. Reaction R00570. No gene is listed for this step.

## Further reactions
dUTP => dUMP. dUTP + H2O <=> dUMP + Diphosphate (R02100, EC 3.6.1.23). Catalysed by dUTP diphosphatase: RHOM_09695.
dUMP => dTMP. dUMP + 5,10-Methylenetetrahydrofolate <=> Dihydrofolate + dTMP (R02101, EC 2.1.1.45). Catalysed by thymidylate synthase: RHOM_04445.
Uracil => UMP. UMP + Diphosphate <=> Uracil + 5-Phospho-alpha-D-ribose 1-diphosphate (R00966, EC 2.4.2.9). Catalysed by uracil phosphoribosyltransferase: RHOM_16080.
UMP => Uridine. UMP + H2O <=> Uridine + Orthophosphate (R00963, EC 3.1.3.5). Catalysed by 5'-nucleotidase / UDP-sugar diphosphatase: RHOM_15940.
Uridine => UMP. ATP + Uridine <=> ADP + UMP (R00964, EC 2.7.1.48). Catalysed by uridine kinase: RHOM_08625, RHOM_04945.
Uridine => UMP. UTP + Uridine <=> UDP + UMP (R00967). Catalysed by uridine kinase: RHOM_08625, RHOM_04945.
Uridine => UMP. GTP + Uridine <=> GDP + UMP (R00968, EC 2.7.1.48). Catalysed by uridine kinase: RHOM_08625, RHOM_04945.
Uridine => UMP. ITP + Uridine <=> IDP + UMP (R00970). Catalysed by uridine kinase: RHOM_08625, RHOM_04945.
Uridine <=> Uracil. Uridine + Orthophosphate <=> Uracil + alpha-D-Ribose 1-phosphate (R01876, EC 2.4.2.2). Catalysed by pyrimidine-nucleoside phosphorylase: RHOM_07775.
Uridine => UMP. dGTP + Uridine <=> dGDP + UMP (R01880). Catalysed by uridine kinase: RHOM_08625, RHOM_04945.
Uridine => UMP. dTTP + Uridine <=> dTDP + UMP (R02097). Catalysed by uridine kinase: RHOM_08625, RHOM_04945.
Uridine => UMP. dCTP + Uridine <=> dCDP + UMP (R02327). Catalysed by uridine kinase: RHOM_08625, RHOM_04945.
Uridine => UMP. dUTP + Uridine <=> dUDP + UMP (R02332). Catalysed by uridine kinase: RHOM_08625, RHOM_04945.
dUMP => Deoxyuridine. dUMP + H2O <=> Deoxyuridine + Orthophosphate (R02102, EC 3.1.3.5). Catalysed by 5'-nucleotidase / UDP-sugar diphosphatase: RHOM_15940.
Deoxyuridine => dUMP. ATP + Deoxyuridine <=> ADP + dUMP (R02099, EC 2.7.1.21). Catalysed by thymidine kinase: RHOM_04345.
Deoxyuridine <=> Uracil. Deoxyuridine + Orthophosphate <=> Uracil + 2-Deoxy-D-ribose 1-phosphate (R02484, EC 2.4.2.2). Catalysed by pyrimidine-nucleoside phosphorylase: RHOM_07775.
dTMP => Thymidine. dTMP + H2O <=> Thymidine + Orthophosphate (R01569, EC 3.1.3.5). Catalysed by 5'-nucleotidase / UDP-sugar diphosphatase: RHOM_15940.
Thymidine => dTMP. ATP + Thymidine <=> ADP + dTMP (R01567, EC 2.7.1.21). Catalysed by thymidine kinase: RHOM_04345.
Thymidine <=> Thymine + 2-Deoxy-D-ribose 1-phosphate. Thymidine + Orthophosphate <=> Thymine + 2-Deoxy-D-ribose 1-phosphate (R01570, EC 2.4.2.2). Catalysed by pyrimidine-nucleoside phosphorylase: RHOM_07775.
dTTP => dTMP. dTTP + H2O <=> dTMP + Diphosphate (R11323, EC 3.6.1.-). Catalysed by nucleoside triphosphate pyrophosphatase: RHOM_06090.
UTP => UMP. UTP + H2O <=> UMP + Diphosphate (R00662, EC 3.6.1.-). Catalysed by nucleoside triphosphate pyrophosphatase: RHOM_06090.
UTP => dUTP. UTP + Formate <=> dUTP + CO2 + H2O (R11635, EC 1.1.98.6). Catalysed by ribonucleoside-triphosphate reductase (formate): RHOM_04865.
CTP => CMP. CTP + H2O <=> CMP + Diphosphate (R00515, EC 3.6.1.-). Catalysed by nucleoside triphosphate pyrophosphatase: RHOM_06090.
Cytosine <=> Cytidine. Cytidine + Orthophosphate <=> Cytosine + alpha-D-Ribose 1-phosphate (R02296, EC 2.4.2.2). Catalysed by pyrimidine-nucleoside phosphorylase: RHOM_07775.
Cytidine => CMP. ATP + Cytidine <=> ADP + CMP (R00513, EC 2.7.1.48). Catalysed by uridine kinase: RHOM_08625, RHOM_04945.
CMP => Cytidine. CMP + H2O <=> Cytidine + Orthophosphate (R00511, EC 3.1.3.5). Catalysed by 5'-nucleotidase / UDP-sugar diphosphatase: RHOM_15940.
Cytidine => CMP. UTP + Cytidine <=> UDP + CMP (R00516). Catalysed by uridine kinase: RHOM_08625, RHOM_04945.
CMP <=> CDP. ATP + CMP <=> ADP + CDP (R00512, EC 2.7.4.25). Catalysed by CMP/dCMP kinase: RHOM_08385, RHOM_07605.
dCMP => dUMP. dCMP + H2O <=> dUMP + Ammonia (R01663, EC 3.5.4.12). Catalysed by dCMP deaminase: RHOM_16075.
dCMP => Deoxycytidine. dCMP + H2O <=> Deoxycytidine + Orthophosphate (R01664, EC 3.1.3.5). Catalysed by 5'-nucleotidase / UDP-sugar diphosphatase: RHOM_15940.
dCMP <=> dCDP. ATP + dCMP <=> ADP + dCDP (R01665, EC 2.7.4.25). Catalysed by CMP/dCMP kinase: RHOM_08385, RHOM_07605.
Deoxycytidine => Deoxyuridine. Deoxycytidine + H2O <=> Deoxyuridine + Ammonia (R02485, EC 3.5.4.5). Catalysed by cytidine deaminase: RHOM_07975.
Cytidine => CMP. GTP + Cytidine <=> GDP + CMP (R00517, EC 2.7.1.48). Catalysed by uridine kinase: RHOM_08625, RHOM_04945.
Cytidine => CMP. dATP + Cytidine <=> dADP + CMP (R01548). Catalysed by uridine kinase: RHOM_08625, RHOM_04945.
Cytidine => Uridine. Cytidine + H2O <=> Uridine + Ammonia (R01878, EC 3.5.4.5). Catalysed by cytidine deaminase: RHOM_07975.
Cytidine => CMP. dGTP + Cytidine <=> dGDP + CMP (R02091). Catalysed by uridine kinase: RHOM_08625, RHOM_04945.
Cytidine => CMP. dCTP + Cytidine <=> dCDP + CMP (R02371). Catalysed by uridine kinase: RHOM_08625, RHOM_04945.
Cytidine => CMP. dUTP + Cytidine <=> dUDP + CMP (R02372). Catalysed by uridine kinase: RHOM_08625, RHOM_04945.
CTP => dCTP. CTP + Formate <=> dCTP + CO2 + H2O (R11636, EC 1.1.98.6). Catalysed by ribonucleoside-triphosphate reductase (formate): RHOM_04865.
2',3'-Cyclic UMP => 3'-UMP. 2',3'-Cyclic UMP + H2O <=> 3'-UMP (R03538, EC 3.1.4.16). Catalysed by 2',3'-cyclic-nucleotide 2'-phosphodiesterase / 3'-nucleotidase: RHOM_15950.
3'-UMP => Uridine. 3'-UMP + H2O <=> Uridine + Orthophosphate (R01877, EC 3.1.3.6). Catalysed by 2',3'-cyclic-nucleotide 2'-phosphodiesterase / 3'-nucleotidase: RHOM_15950.
2',3'-Cyclic CMP => 3'-CMP. 2',3'-Cyclic CMP + H2O <=> 3'-CMP (R03929, EC 3.1.4.16). Catalysed by 2',3'-cyclic-nucleotide 2'-phosphodiesterase / 3'-nucleotidase: RHOM_15950.
3'-CMP => Cytidine. 3'-CMP + H2O <=> Cytidine + Orthophosphate (R02370, EC 3.1.3.6). Catalysed by 2',3'-cyclic-nucleotide 2'-phosphodiesterase / 3'-nucleotidase: RHOM_15950.

## Modules complete in this genome
De novo pyrimidine biosynthesis, glutamine (+ PRPP) => UMP (M00051)
